Homologous recombination - Aurantimicrobium sp. MWH-Uga1
KEGG pathway auw03440
Organism: Aurantimicrobium sp. MWH-Uga1 (Prokaryotes > Bacteria > Actinomycetota > Aurantimicrobium)
Projected from a reference pathway through KEGG orthologs, so not all of it need apply to this organism.
Class: Genetic Information Processing > Replication and repair

Genes:
- ssb1 (AURUGA1_00608): Single-stranded DNA-binding protein 1 [K03111]
- ssb (AURUGA1_01601): Single-stranded DNA-binding protein [K03111]
- recF (AURUGA1_00003): DNA replication and repair protein RecF [K03629]
- recO (AURUGA1_00966): DNA repair protein RecO [K03584]
- recR (AURUGA1_01354): Recombination protein RecR [K06187]
- AURUGA1_01032: recombinase
- polA (AURUGA1_00829): DNA polymerase I [K02335; EC 2.7.7.7]
- ruvA (AURUGA1_00883): Holliday junction ATP-dependent DNA helicase RuvA [K03550]
- ruvB (AURUGA1_00882): Holliday junction ATP-dependent DNA helicase RuvB [K03551; EC 5.6.2.4]
- ruvC (AURUGA1_00884): Crossover junction endodeoxyribonuclease RuvC [K01159; EC 3.1.21.10]
- recG (AURUGA1_01074): ATP-dependent DNA helicase RecG [K03655; EC 5.6.2.4]
- dnaE (AURUGA1_00802): DNA polymerase III subunit alpha [K02337; EC 2.7.7.7]
- dnaN (AURUGA1_00002): DNA polymerase III subunit beta [K02338; EC 2.7.7.7]
- dnaX_2 (AURUGA1_01355): DNA polymerase III subunit tau [K02343; EC 2.7.7.7]
- AURUGA1_00761: hypothetical protein [K02340; EC 2.7.7.7]
- dnaX_1 (AURUGA1_01333): DNA polymerase III subunit tau [K02341; EC 2.7.7.7]
- polC (AURUGA1_00783): DNA polymerase III PolC-type [K02342; EC 2.7.7.7]
- priA_2 (AURUGA1_00850): Primosomal protein N' [K04066; EC 5.6.2.4]
